Organism: Rattus norvegicus (translated from human by orthology)
Evidence: text mining, prediction, high-throughput screens or automatic expansion of pathway diagrams; not curated as such by hand

Text-mined or predicted regulation:
Transcription factors without a cited paper, each regulates transcription of [this gene product]: A0A8I5ZMQ8 [ARACNe-GTEx, PAZAR, DoRothEA confidence D]; Ets1 [JASPAR, PAZAR, DoRothEA confidence C]; Fos [PAZAR, DoRothEA confidence D]

Target: C1h3orf38
Identifier: A0A8I6A060